L-isoleucine biosynthesis in Dyadobacter soli

Class: Amino-acid biosynthesis. Proteins placed by automatic annotation (unreviewed entries).

Sub-pathway: 2-oxobutanoate from L-threonine
Step 1 of 1: threonine ammonia-lyase (EC 4.3.1.19). Genes: ilvA (SAMN04487996_106117, A0A1G7ENR8)
  L-threonine = 2-oxobutanoate + NH4(+) [RHEA:22108]

Sub-pathway: L-isoleucine from 2-oxobutanoate
Step 1 of 4: acetolactate synthase (EC 2.2.1.6). Genes: SAMN04487996_106115 (A0A1G7EMK1), SAMN04487996_106114 (A0A1G7EN65), SAMN04487996_12541 (A0A1G7Y3D2)
  2 pyruvate + H(+) = (2S)-2-acetolactate + CO2 [RHEA:25249]
Step 3 of 4: dihydroxy-acid dehydratase (EC 4.2.1.9). Genes: ilvD (SAMN04487996_106113, A0A1G7EME9)
  (2R)-2,3-dihydroxy-3-methylbutanoate = 3-methyl-2-oxobutanoate + H2O [RHEA:24809]
  (2R,3R)-2,3-dihydroxy-3-methylpentanoate = (S)-3-methyl-2-oxopentanoate + H2O [RHEA:27694]
Step 4 of 4: branched-chain-amino-acid transaminase (EC 2.6.1.42). Genes: SAMN04487996_12669 (A0A1G7YNZ5)
  L-isoleucine + 2-oxoglutarate = (S)-3-methyl-2-oxopentanoate + L-glutamate [RHEA:24801]
  L-leucine + 2-oxoglutarate = 4-methyl-2-oxopentanoate + L-glutamate [RHEA:18321]
  L-valine + 2-oxoglutarate = 3-methyl-2-oxobutanoate + L-glutamate [RHEA:24813]

Not placed at a step:
Other members. Genes: SAMN04487996_106116 (A0A1G7ENE6)
